A KEGG organism pathway
Organism: Plectropomus leopardus (leopard coralgrouper) (Eukaryotes > Animals > Fishes > other Teleostei)
Projected from a reference pathway through KEGG orthologs, so not all of it need apply to this organism.

[Genes]
neu1 (121966101): sialidase-1-like [K01186; EC 3.2.1.18]
man2c1 (121950118): alpha-mannosidase [K01191; EC 3.2.1.24]
manba (121953609): beta-mannosidase [K01192; EC 3.2.1.25]
gba1 (121945896): glucosylceramidase [K01201; EC 3.2.1.45]
engase (121956105): mannosyl-glycoprotein endo-beta-N-acetylglucosaminidase [K01227; EC 3.2.1.96]
aga (121948255): N4-(beta-N-acetylglucosaminyl)-L-asparaginase [K01444; EC 3.5.1.26]
glb1 (121966412): beta-galactosidase [K12309; EC 3.2.1.23]
neu4 (121942926): sialidase-4 [K12357; EC 3.2.1.18]
hexa (121950733): beta-hexosaminidase subunit alpha [K12373; EC 3.2.1.52]
hexb (121960163): LOW QUALITY PROTEIN: beta-hexosaminidase subunit beta [K12373; EC 3.2.1.52]
121958573: LOW QUALITY PROTEIN: hexosaminidase D-like [K14459; EC 3.2.1.52]
gba2 (121962527): non-lysosomal glucosylceramidase [K17108; EC 3.2.1.45]

The pathway described above: Other glycan degradation - Plectropomus leopardus (leopard coralgrouper)
KEGG pathway plep00511
Class: Metabolism > Glycan biosynthesis and metabolism
